Reactions with no subsystem in Streptococcus ovis DSM 16829
Subsystem of EMBL GEMs Streptococcus ovis DSM 16829, a genome-scale metabolic model of Streptococcus ovis DSM 16829. It holds 17 reactions and 10 genes.

- NAD+ + 1-Propanol ⇌ H+ + NADH + Propanal in the cytosol. Alcohol dehydrogenase (propanol) (EC 1.1.1.202), encoded by WP_018377311.1.
- NADP+ + Butanol → Butanal + H+ + NADPH in the cytosol. Alcohol dehydrogenase (butanol) NADP depnedent (EC 1.1.1, 1.1.1.-, 1.1.1.1), no gene assigned.
- Acetaldehyde + H2O + Ferredoxin (oxidized form 4:2) → Acetate + 3 H+ + Ferredoxin (reduced form 4:2) in the cytosol. Acetaldehyde:ferredoxin oxidoreductase, no gene assigned.
- CoA + Pyruvate + Ferredoxin (oxidized form 4:2) ⇌ Acetyl-CoA + CO2 + H+ + Ferredoxin (reduced form 4:2) in the cytosol. Pyruvate synthase, encoded by WP_018378051.1.
- Acetoacetyl-CoA + Acetyl-CoA + H2O → CoA + H+ + Hydroxymethylglutaryl CoA in the cytosol. Hydroxymethylglutaryl CoA synthase (ir) (EC 2.3.3.10), no gene assigned.
- 2 H+ + 2 NADPH + Hydroxymethylglutaryl CoA → CoA + 2 NADP+ + R Mevalonate in the cytosol. Hydroxymethylglutaryl CoA reductase (ir) (EC 1.1.1.34), encoded by WP_018377113.1.
- (S)-3-Hydroxydodecanoyl-CoA ⇌ H2O + Trans Dodec 2 enoyl CoA in the cytosol. 3 hydroxyacyl CoA dehydratase  3 hydroxydodecanoyl CoA, encoded by WP_018369138.1.
- Reduced FMN + NADP+ → FMN + H+ + NADPH in the cytosol. NAD(P)H-flavin oxidoreductase (EC 1.5.1.39), encoded by WP_018377589.1.
- Oxidized glutathione + 2 H2O ⇌ 2 Reduced glutathione + Hydrogen peroxide in the extracellular space. Glutathione peroxidase, encoded by WP_018378973.1.
- Acetoacetyl-CoA + H+ + NADH ⇌ NAD+ + S 3 Hydroxybutyryl CoA in the cytosol. 3 hydroxyacyl CoA dehydrogenase  acetoacetyl CoA, encoded by WP_018378177.1.
- S 3 Hydroxybutyryl CoA ⇌ Crotonoyl-CoA + H2O in the cytosol. 3 hydroxyacyl CoA dehydratase  3 hydroxybutanoyl CoA, encoded by WP_018369138.1.
- 5-Formamido-1-(5-phospho-D-ribosyl)imidazole-4-carboxamide → H2O + IMP in the cytosol. IMP cyclohydrolase (EC 3.5.4.10), encoded by WP_018377758.1.
- Nicotinate D-ribonucleotide + Diphosphate ⇌ H+ + Nicotinate + 5-Phospho-alpha-D-ribose 1-diphosphate in the cytosol. Nicotinate phosphoribosyltransferase, encoded by WP_018378598.1.
- 2 Reduced glutathione + S-Sulfo-L-cysteine ⇌ L-Cysteine + Oxidized glutathione + H+ + Sulfite in the cytosol. SCYSSL, no gene assigned.
- L-Cysteine + O-Succinyl-L-homoserine → H+ + Succinate + L Cystathionine in the cytosol. O succinylhomoserine lyase  L cysteine, encoded by WP_018378388.1.
- H2O + L Cystathionine → L-Homocysteine + Ammonium + Pyruvate in the cytosol. Cystathionine b lyase, no gene assigned.
- 0.000215957 10-Formyltetrahydrofolate + 0.497466 L-Alanine + 0.000215957 S-Adenosyl-L-methionine + 0.286451 L-Arginine + 0.233442 L-Asparagine + 0.233442 L-Aspartate + 52.4155 ATP + 0.00504062 Calcium + 0.00504062 Chloride + 0.000557809 CoA + 9.68419e-05 Co2+ + 0.129292 CTP + 0.000686609 Cu2+ + 0.0886878 L-Cysteine + 0.0253397 DATP + 0.0261638 DCTP + 0.0261638 DGTP + 0.0253397 DTTP + 0.000215957 FAD + 0.00650293 Fe2+ + 0.00756142 Fe3+ + 0.254849 L-Glutamine + 0.254849 L-Glutamate + 0.59329 Glycine + 0.208303 GTP + 47.0666 H2O + 0.0917461 L-Histidine + 0.281354 L-Isoleucine + 0.189029 Potassium + 0.436303 L-Leucine + 0.332324 L-Lysine + 0.148832 L-Methionine + 0.00840103 Magnesium + 0.000215957 5,10-Methylenetetrahydrofolate + 0.000669178 Mn2+ + 9.68419e-05 Menaquinol 8 + 0.00177318 NAD+ + 0.000432883 NADP+ + 0.179414 L-Phenylalanine + 0.214074 L-Proline + 0.000215957 Pyridoxal 5'-phosphate + 0.000215957 Riboflavin + 0.208977 L-Serine + 0.004201 Sulfate + 0.000215957 5,6,7,8-Tetrahydrofolate + 0.000215957 Thiamine diphosphate + 0.245675 L-Threonine + 0.0550478 L-Tryptophan + 0.133541 L-Tyrosine + 0.0968419 Undecaprenyl-diphospho-N-acetylmuramoyl-(N-acetylglucosamine)-L-ala-D-glu-meso-2,6-diaminopimeloyl-D-ala-D-ala + 0.139553 UTP + 0.409798 L-Valine + 0.000330231 Zinc → 52.2462 ADP + 52.2462 H+ + 52.242 Phosphate + 0.749462 Diphosphate in the cytosol. Biomass reaction, no gene assigned.

Genes: WP_018377311.1, WP_018369138.1, WP_018377589.1, WP_018378973.1, WP_018378177.1, WP_018377113.1, WP_018377758.1, WP_018378598.1, WP_018378051.1, WP_018378388.1